1,4-dihydroxy-2-naphthoate biosynthesis in Paeniglutamicibacter cryotolerans

Class: Quinol/quinone metabolism. Proteins placed by automatic annotation (unreviewed entries).

Sub-pathway: 1,4-dihydroxy-2-naphthoate from chorismate
Step 2 of 7: 2-succinyl-5-enolpyruvyl-6-hydroxy-3-cyclohexene-1-carboxylic-acid synthase (EC 2.2.1.9). Genes: menD (E9229_000292, A0A839QPT7)
  isochorismate + 2-oxoglutarate + H(+) = 5-enolpyruvoyl-6-hydroxy-2-succinyl-cyclohex-3-ene-1-carboxylate + CO2 [RHEA:25593]
Step 6 of 7: 1,4-dihydroxy-2-naphthoyl-CoA synthase (EC 4.1.3.36). Genes: menB (E9229_000378, A0A839QEX2)
  2-succinylbenzoyl-CoA + H(+) = 1,4-dihydroxy-2-naphthoyl-CoA + H2O [RHEA:26562]
